Organism: Callithrix jacchus

Receptors in cell-cell communication lists:
EFNA1: listed by ConnectomeDB2025; inferred from the human pair; PMID 15777695
EFNA2: listed by ConnectomeDB2025; inferred from the human pair; PMID 15777695
EFNA3: listed by ConnectomeDB2025; inferred from the human pair; PMID 15777695
EFNA4: listed by ConnectomeDB2025; inferred from the human pair; PMID 15777695
EFNA5: listed by ConnectomeDB2025; inferred from the human pair; PMID 15777695

Ligand: EPHA10